Complex: Predicted complex BAIAP2L1-C6orf132-ESPN-PDE12 and others
Organism: Homo sapiens
Complex Portal accession: CPX-14511

Components:
ESPN (Espin, UniProt B1AK53)
C6orf132 (Uncharacterized protein C6orf132, UniProt Q5T0Z8)
PDE12 (2',5'-phosphodiesterase 12, UniProt Q6L8Q7)
PNPLA8 (Calcium-independent phospholipase A2-gamma, UniProt Q9NP80)
BAIAP2L1 (BAR/IMD domain-containing adapter protein 2-like 1, UniProt Q9UHR4)

hu.MAP: huMAP3_13410.1
Evidence: machine learning method evidence used in automatic assertion (ECO:0008004)